L-tryptophan biosynthesis in Leucobacter massiliensis

Class: Amino-acid biosynthesis. Proteins placed by automatic annotation (unreviewed entries).

Sub-pathway: L-tryptophan from chorismate
Step 2 of 5: anthranilate phosphoribosyltransferase (EC 2.4.2.18). Genes: trpD (B4915_02700, A0A2S9QQY0)
  N-(5-phospho-beta-D-ribosyl)anthranilate + diphosphate = 5-phospho-alpha-D-ribose 1-diphosphate + anthranilate [RHEA:11768]
Step 3 of 5: phosphoribosylanthranilate isomerase (EC 5.3.1.24). Genes: trpF (B4915_02715, A0A2S9QQY9)
  N-(5-phospho-beta-D-ribosyl)anthranilate = 1-(2-carboxyphenylamino)-1-deoxy-D-ribulose 5-phosphate [RHEA:21540]
Step 4 of 5: indole-3-glycerol-phosphate synthase (EC 4.1.1.48). Genes: B4915_04765 (A0A2S9QQ96)
  1-(2-carboxyphenylamino)-1-deoxy-D-ribulose 5-phosphate + H(+) = (1S,2R)-1-C-(indol-3-yl)glycerol 3-phosphate + CO2 + H2O [RHEA:23476]
Step 5 of 5: tryptophan synthase (EC 4.2.1.20). Genes: B4915_10000 (A0A2S9QNL3), trpA (B4915_04755, A0A2S9QQ84), trpB (B4915_04760, A0A2S9QQ97), trpB (B4915_04830, A0A2S9QQA1)
  (1S,2R)-1-C-(indol-3-yl)glycerol 3-phosphate + L-serine = D-glyceraldehyde 3-phosphate + L-tryptophan + H2O [RHEA:10532]
